Organism: Oryza glaberrima. Proteins placed by automatic annotation (unreviewed entries).

Sub-pathway: isopentenyl diphosphate from (R)-mevalonate
Step 1 of 3: mevalonate kinase (EC 2.7.1.36). Genes: LOC127782042 (I1QG23), LOC127786202 (I1QTG2)
  (R)-mevalonate + ATP = (R)-5-phosphomevalonate + ADP + H(+) [RHEA:17065]

Not placed at a step:
Other members. Genes: LOC127768342 (I1P9J8)

Pathway: isopentenyl diphosphate biosynthesis via mevalonate pathway (isoprenoid biosynthesis) in Oryza glaberrima.
